Trehalose biosynthesis in Geodermatophilus tzadiensis

Class: Glycan biosynthesis. Proteins placed by automatic annotation (unreviewed entries).

Member: trehalose-phosphatase (EC 3.1.3.12). Genes: LY71_12713 (A0A2T0SR36)
  alpha,alpha-trehalose 6-phosphate + H2O = alpha,alpha-trehalose + phosphate [RHEA:23420]
Other members. Genes: LY71_10580 (A0A2T0TVA7)
